# Lipid metabolism > glycerolipid biosynthesis > phosphatidylethanolamine > mitochondrial phosphatidylserine decarboxylation pathway > phosphatidylserine-transfer-dependent route > UPS2-Mdm35 phospholipid transfer complex

Organism: Ananas comosus
Source: MapMan bin assignment (PLAZA 5.0)

Lipid metabolism > glycerolipid biosynthesis > phosphatidylethanolamine > mitochondrial phosphatidylserine decarboxylation pathway > phosphatidylserine-transfer-dependent route > UPS2-Mdm35 phospholipid transfer complex > component UPS2 (1):
- LOC109711244 (PRELI domain containing protein 3A)

Lipid metabolism > glycerolipid biosynthesis > phosphatidylethanolamine > mitochondrial phosphatidylserine decarboxylation pathway > phosphatidylserine-transfer-dependent route > UPS2-Mdm35 phospholipid transfer complex > component Mdm35 (1):
- Aco018566

Identifier: 5.2.4.3.1.1
Parent bin: Lipid metabolism > glycerolipid biosynthesis > phosphatidylethanolamine > mitochondrial phosphatidylserine decarboxylation pathway > phosphatidylserine-transfer-dependent route
Child terms with annotated genes: Lipid metabolism > glycerolipid biosynthesis > phosphatidylethanolamine > mitochondrial phosphatidylserine decarboxylation pathway > phosphatidylserine-transfer-dependent route > UPS2-Mdm35 phospholipid transfer complex > component UPS2 (1); Lipid metabolism > glycerolipid biosynthesis > phosphatidylethanolamine > mitochondrial phosphatidylserine decarboxylation pathway > phosphatidylserine-transfer-dependent route > UPS2-Mdm35 phospholipid transfer complex > component Mdm35 (1)
